A KEGG organism pathway
Organism: Hymenobacter monticola (Prokaryotes > Bacteria > Bacteroidota > Hymenobacter)
Genes are placed on KEGG's reference pathway by orthology. The organism may not use every step.

[Reactions]
Acetyl-CoA <=> Acetoacetyl-CoA. 2 Acetyl-CoA <=> CoA + Acetoacetyl-CoA (R00238, EC 2.3.1.9). Catalysed by acetyl-CoA C-acetyltransferase: MTP16_20000.
(S)-3-Hydroxy-3-methylglutaryl-CoA => Acetoacetate + Acetyl-CoA. (S)-3-Hydroxy-3-methylglutaryl-CoA <=> Acetyl-CoA + Acetoacetate (R01360, EC 4.1.3.4). Catalysed by hydroxymethylglutaryl-CoA lyase: MTP16_15710.
Succinate semialdehyde => Succinate. Succinate semialdehyde + NAD+ + H2O <=> Succinate + NADH + H+ (R00713, EC 1.2.1.16). Catalysed by succinate-semialdehyde dehydrogenase / glutarate-semialdehyde dehydrogenase: MTP16_18695.
Succinate semialdehyde => Succinate. Succinate semialdehyde + NADP+ + H2O <=> Succinate + NADPH + H+ (R00714, EC 1.2.1.16, 1.2.1.79). Catalysed by succinate-semialdehyde dehydrogenase / glutarate-semialdehyde dehydrogenase: MTP16_18695.
Acetoacetate <=> Acetoacetyl-CoA. Succinyl-CoA + Acetoacetate <=> Succinate + Acetoacetyl-CoA (R00410, EC 2.8.3.5). Catalysed by 3-oxoacid CoA-transferase: MTP16_23750; 3-oxoacid CoA-transferase subunit A: MTP16_22845; 3-oxoacid CoA-transferase subunit B: MTP16_22865.
Succinate <=> Fumarate. Quinone + Succinate <=> Hydroquinone + Fumarate (R02164, EC 1.3.5.1). Catalysed by succinate dehydrogenase flavoprotein subunit: MTP16_14120; succinate dehydrogenase iron-sulfur subunit: MTP16_14115; succinate dehydrogenase cytochrome b subunit: MTP16_14125.
Butanoyl-CoA => Crotonoyl-CoA. Butanoyl-CoA + FAD <=> FADH2 + Crotonoyl-CoA (R01175, EC 1.3.8.1). Catalysed by butyryl-CoA dehydrogenase: MTP16_04650.
Crotonoyl-CoA <=> (S)-3-Hydroxybutanoyl-CoA. (S)-3-Hydroxybutanoyl-CoA <=> Crotonoyl-CoA + H2O (R03026, EC 4.2.1.150, 4.2.1.17). Catalysed by enoyl-CoA hydratase: MTP16_19755; short-chain-enoyl-CoA hydratase: MTP16_05330.
(S)-3-Hydroxybutanoyl-CoA <=> Acetoacetyl-CoA. (S)-3-Hydroxybutanoyl-CoA + NAD+ <=> Acetoacetyl-CoA + NADH + H+ (R01975, EC 1.1.1.35). Catalysed by 3-hydroxyacyl-CoA dehydrogenase: MTP16_08995.
(S)-3-Hydroxybutanoyl-CoA <=> Acetoacetyl-CoA. (S)-3-Hydroxybutanoyl-CoA + NADP+ <=> Acetoacetyl-CoA + NADPH + H+ (R01976, EC 1.1.1.157). Catalysed by 3-hydroxybutyryl-CoA dehydrogenase: MTP16_08725, MTP16_15985.
(R)-3-Hydroxybutanoyl-CoA <=> Crotonoyl-CoA. (R)-3-Hydroxybutanoyl-CoA <=> Crotonoyl-CoA + H2O (R03027, EC 4.2.1.55). Catalysed by 3-hydroxybutyryl-CoA dehydratase: MTP16_20180.

The pathway described above: Butanoate metabolism - Hymenobacter monticola
KEGG pathway hmt00650
Class: Metabolism > Carbohydrate metabolism
